MapMan bin: Lipid metabolism > lipid degradation > sphingolipid degradation
Species: Brachypodium distachyon
Database: MapMan bin assignment (PLAZA 5.0)
Identifier: 5.7.5
Parent bin: Lipid metabolism > lipid degradation
Child terms with annotated genes: Lipid metabolism > lipid degradation > sphingolipid degradation > glucosylceramidase (GCD) (5); Lipid metabolism > lipid degradation > sphingolipid degradation > ceramidase activities (3); Lipid metabolism > lipid degradation > sphingolipid degradation > sphingosine kinase (2); Lipid metabolism > lipid degradation > sphingolipid degradation > sphingosine-1-phosphate lyase (1)

Lipid metabolism > lipid degradation > sphingolipid degradation > glucosylceramidase (GCD) (5):
- LOC100827020 (non-lysosomal glucosylceramidase)
- LOC100843668 (non-lysosomal glucosylceramidase)
- LOC100834417 (non-lysosomal glucosylceramidase)
- LOC100837189 (non-lysosomal glucosylceramidase)
- LOC100824639 (non-lysosomal glucosylceramidase)

Lipid metabolism > lipid degradation > sphingolipid degradation > ceramidase activities (3):
LOC100833813, LOC100837567, LOC100843247

Lipid metabolism > lipid degradation > sphingolipid degradation > sphingosine kinase (2):
- LOC100831815 (sphingosine kinase 1)
- LOC100845384 (sphingosine kinase 2)

Lipid metabolism > lipid degradation > sphingolipid degradation > sphingosine-1-phosphate lyase (1):
LOC100827159
